Phenazine biosynthesis - Tumebacillus algifaecis
KEGG pathway tab00405
Organism: Tumebacillus algifaecis (Prokaryotes > Bacteria > Bacilli > Tumebacillus)
The steps and any description are KEGG's general ones. This genome's genes are matched to them by orthology.
Class: Metabolism > Biosynthesis of other secondary metabolites

Reactions:
- (5S,6S)-6-Amino-5-hydroxycyclohexa-1,3-diene-1-carboxylate <=> (1R,6S)-6-Amino-5-oxocyclohex-2-ene-1-carboxylate (R09707, EC 5.3.3.17). Catalysed by trans-2,3-dihydro-3-hydroxyanthranilate isomerase: CIG75_11470.
- Chorismate => Anthranilate. Chorismate + L-Glutamine <=> Anthranilate + Pyruvate + L-Glutamate (R00986, EC 4.1.3.27). Catalysed by anthranilate synthase component I: CIG75_14150; anthranilate synthase component II: CIG75_14155.
